# Aco005592 targets

Organism: Ananas comosus
Source: PlantRegMap
Method: promoter scan with the factor's binding motif, no further support

Genes with the motif in their promoter (512):
Aco008456, Aco003648, Aco024737, Aco025234, Aco020643, Aco000203, Aco019071, Aco008602, Aco001138, Aco000295, Aco017458, Aco002353, Aco031377, Aco015711, Aco013873, Aco010341, Aco007073, Aco001600, Aco015384, Aco006047, Aco011979, Aco007191, Aco011004, Aco004231, Aco021475,
Aco001580, Aco000443, Aco018573, Aco003866, Aco030048, Aco023019, Aco007821, Aco021828, Aco015451, Aco003182, Aco004638, Aco002502, Aco012200, Aco030225, Aco002295, Aco023196, Aco012664, Aco002446, Aco009501, Aco010111, Aco025116, Aco014755, Aco000165, Aco012677, Aco028092,
Aco025776, Aco016963, Aco025418, Aco009316, Aco014075, Aco021966, Aco030980, Aco003144, Aco023037, Aco010782, Aco000616, Aco007090, Aco009685, Aco022660, Aco005218, Aco000577, Aco015340, Aco016054, Aco007960, Aco022788, Aco005130, Aco018360, Aco014102, Aco026355, Aco006801,
Aco029694, Aco000450, Aco012501, Aco012385, Aco019816, Aco012348, Aco019379, Aco003880, Aco029747, Aco002524, Aco000606, Aco012620, Aco004470, Aco009274, Aco028837, Aco015720, Aco012717, Aco016973, Aco029414, Aco005151, Aco010286, Aco028177, Aco027797, Aco008124, Aco011173,
Aco021547, Aco005087, Aco007224, Aco004814, Aco011903, Aco020148, Aco005559, Aco007028, Aco010658, Aco016853, Aco002165, Aco001166, Aco006722, Aco008974, Aco030510, Aco017860, Aco028479, Aco005286, Aco018616, Aco026547, Aco006351, Aco002582, Aco009604, Aco022725, Aco031840,
Aco010181, Aco018645, Aco029167, Aco011083, Aco017185, Aco010116, Aco006809, Aco006769, Aco011763, Aco002645, Aco007465, Aco014122, Aco009238, Aco015784, Aco003603, Aco006149, Aco008595, Aco010414, Aco005215, Aco008435, Aco009325, Aco013422, Aco002738, Aco001424, Aco028340,
Aco020508, Aco001632, Aco022784, Aco003637, Aco014022, Aco026867, Aco016253, Aco000901, Aco001378, Aco006335, Aco020732, Aco006494, Aco011122, Aco003509, Aco023508, Aco001184, Aco008548, Aco015466, Aco008917, Aco029949, Aco011076, Aco015240, Aco012565, Aco004265, Aco002968,
Aco029859, Aco000043, Aco026890, Aco010647, Aco000563, Aco008485, Aco022391, Aco007732, Aco021345, Aco013400, Aco020265, Aco009463, Aco016352, Aco015607, Aco029816, Aco017201, Aco023073, Aco027630, Aco019487, Aco028683, Aco005489, Aco016272, Aco009611, Aco015799, Aco002263,
Aco029659, Aco024424, Aco004994, Aco015785, Aco010263, Aco011051, Aco004123, Aco022200, Aco017938, Aco000198, Aco000104, Aco003127, Aco028670, Aco006366, Aco003401, Aco025877, Aco016122, Aco000828, Aco007245, Aco026868, Aco016815, Aco009108, Aco000256, Aco028578, Aco016244,
Aco006074, Aco024627, Aco015358, Aco026666, Aco014259, Aco000811, Aco003480, Aco003975, Aco017866, Aco016083, Aco015837, Aco020828, Aco009631, Aco000816, Aco014727, Aco013624, Aco005084, Aco001236, Aco023823, Aco006954, Aco013995, Aco000272, Aco008796, Aco021543, Aco027186,
Aco026387, Aco001682, Aco015475, Aco017539, Aco024619, Aco005786, Aco021430, Aco016450, Aco006671, Aco024479, Aco021696, Aco001526, Aco002550, Aco004868, Aco009524, Aco029409, Aco006945, Aco016280, Aco008739, Aco013525, Aco003100, Aco015380, Aco016863, Aco027840, Aco006458,
Aco000651, Aco014243, Aco014340, Aco030033, Aco013362, Aco017925, Aco000525, Aco020847, Aco018565, Aco029642, Aco026151, Aco000183, Aco011567, Aco005338, Aco025048, Aco031060, Aco014398, Aco006291, Aco012517, Aco021134, Aco014417, Aco031732, Aco001107, Aco021335, Aco018114,
Aco027549, Aco007579, Aco031466, Aco006090, Aco001868, Aco009861, Aco007925, Aco006431, Aco006548, Aco022987, Aco030235, Aco012805, Aco012288, Aco028327, Aco002716, Aco002410, Aco015894, Aco003507, Aco016124, Aco002733, Aco015929, Aco014627, Aco027680, Aco015677, Aco000939,
Aco010408, Aco026687, Aco016160, Aco001365, Aco000607, Aco016866, Aco015673, Aco021684, Aco022525, Aco020629, Aco012167, Aco014769, Aco005845, Aco015991, Aco028869, Aco015210, Aco007734, Aco015369, Aco031746, Aco019678, Aco008793, Aco030626, Aco016644, Aco008848, Aco018143,
Aco010646, Aco012678, Aco009525, Aco015425, Aco009352, Aco016020, Aco004295, Aco018262, Aco027166, Aco016127, Aco026582, Aco031750, Aco028751, Aco014620, Aco002801, Aco007643, Aco014884, Aco029388, Aco017413, Aco018721, Aco030312, Aco016483, Aco005416, Aco010913, Aco020125,
Aco019621, Aco023831, Aco002503, Aco007716, Aco006779, Aco002755, Aco015462, Aco021611, Aco015362, Aco024530, Aco015407, Aco002972, Aco006630, Aco011235, Aco012230, Aco000011, Aco010327, Aco013657, Aco027265, Aco021827, Aco005608, Aco003930, Aco014160, Aco004480, Aco018219,
Aco019234, Aco018396, Aco011882, Aco015002, Aco010367, Aco001654, Aco012172, Aco003091, Aco009027, Aco028598, Aco001783, Aco027038, Aco009193, Aco006789, Aco004553, Aco012462, Aco010840, Aco011672, Aco004310, Aco001002, Aco009912, Aco027814, Aco025979, Aco030193, Aco013909,
Aco000348, Aco016911, Aco022277, Aco022663, Aco021913, Aco016092, Aco022785, Aco001745, Aco014651, Aco023043, Aco009663, Aco026535, Aco013580, Aco004947, Aco006825, Aco007502, Aco001440, Aco000202, Aco003483, Aco014610, Aco006232, Aco027850, Aco001685, Aco005940, Aco013965,
Aco017275, Aco020513, Aco010816, Aco008972, Aco021531, Aco010895, Aco030677, Aco011401, Aco001297, Aco001327, Aco016045, Aco008025, Aco028085, Aco023044, Aco008518, Aco031453, Aco001744, Aco009290, Aco010342, Aco028708, Aco007920, Aco014190, Aco009652, Aco021221, Aco012231,
Aco017597, Aco017377, Aco009590, Aco020493, Aco002946, Aco031106, Aco005592, Aco020366, Aco009286, Aco014341, Aco013936, Aco006736, Aco012761, Aco017291, Aco006330, Aco009500, Aco022569, Aco001524, Aco022491, Aco005181, Aco011674, Aco018077, Aco007454, Aco022852, Aco023565,
Aco009034, Aco005351, Aco011948, Aco011225, Aco027657, Aco024038, Aco010439, Aco019327, Aco029956, Aco025323, Aco011664, Aco027706
